Organism: Xenopus tropicalis

Receptors in cell-cell communication lists:
kdrl: listed by ConnectomeDB2025; inferred from the human pair; PMID 26284550, 27327585

Ligand: mmp14